# A6JLZ9
Organism: Rattus norvegicus (translated from human by orthology)
Evidence: text mining, prediction, high-throughput screens or automatic expansion of pathway diagrams; not curated as such by hand
Identifier: A6JLZ9

Text-mined or predicted regulation:
- Transcription factors without a cited paper, each regulates transcription of A6JLZ9: A0A8I5ZMQ8 [ARACNe-GTEx, PAZAR, DoRothEA confidence D]; Atf2, Bcl6, Nfkb1, Sp4, Zfx [ReMap, DoRothEA confidence D]; E2f4, Ets1, Prdm14, Spi1 [PAZAR, DoRothEA confidence D]; Gata3 [HOCOMOCO, PAZAR, DoRothEA confidence C]